Cobalamine/B12 biosynthesis in Carnobacterium maltaromaticum LMA28

Genome GCF_000317975.2 (Bacilli); 1 of 24 orthologous groups present.

- PduO, Cob(II)alamin adenosyltransferase (COG2096; EC 2.5.1.17): BN424_RS01975 (WP_010053954.1, 191 aa)
Not found in this genome: CysG (COG0007), CobF (COG2243), CobJ (COG1010), CobM (COG2875), CobK (COG2099), CobL (COG2241), CobL (COG2242), CobH (COG2082), CobB (COG1797), CobN (COG1429), CobT2 (COG4547), BtuR (COG2109), CobQ (COG1492), CbiB (COG1270), CobY (COG2266), CobU (COG2087), CobS (COG0368), CbiK (COG4822), SirB (COG2138), CbiG (COG2073), CbiD (COG1903), CobT (COG2038), CbiZ (COG1865)
